Pyrimidine synthesis in Cutibacterium acnes PA 30 2 L1
Subsystem of AGORA2 Cutibacterium acnes PA 30 2 L1, a genome-scale metabolic model of Cutibacterium acnes PA 30 2 L1, version 2.01. It holds 9 reactions and 13 genes.

1. Carbamoyl-Phosphate Synthase (Glutamine-Hydrolysing) (CBPS), EC 6.3.5.5
   2 ATP + L-glutamine + H2O + Bicarbonate → 2 ADP + Carbamoyl phosphate + L-glutamate + 2 H+ + phosphate  (cytosol)
   Genes: Cutibacterium_acnes_PA_30_2_L1__.RAST.CDS.1053 and Cutibacterium_acnes_PA_30_2_L1__.RAST.CDS.1054
   Rhea 18636; KEGG R00575; MetaNetX MNXR96485

2. aspartate carbamoyltransferase (ASPCT), EC 2.1.3.2
   L-aspartate + Carbamoyl phosphate → N-Carbamoyl-L-aspartate + H+ + phosphate  (cytosol)
   Genes: Cutibacterium_acnes_PA_30_2_L1__.RAST.CDS.1051
   Rhea 20016; KEGG R01397; MetaNetX MNXR96080

3. Dihydroorotase (DHORTS), EC 3.5.2.3
   (S)-dihydroorotate + H2O ⇌ N-Carbamoyl-L-aspartate + H+  (cytosol)
   Genes: Cutibacterium_acnes_PA_30_2_L1__.RAST.CDS.1052
   Rhea 24299; KEGG R01993; MetaNetX MNXR97428

4. CTP Synthase (Glutamine) (CTPS2), EC 6.3.4.2
   ATP + L-glutamine + H2O + UTP → ADP + CTP + L-glutamate + 2 H+ + phosphate  (cytosol)
   Genes: Cutibacterium_acnes_PA_30_2_L1__.RAST.CDS.1464
   Rhea 26429; KEGG R00573; MetaNetX MNXR96945

5. dihydoorotic acid dehydrogenase (quinone8) (DHORD2), EC 1.3.5.2
   (S)-dihydroorotate + Ubiquinone-8 → Orotate + Ubiquinol-8  (cytosol)
   Genes: Cutibacterium_acnes_PA_30_2_L1__.RAST.CDS.1055 and Cutibacterium_acnes_PA_30_2_L1__.RAST.CDS.1056
   MetaNetX MNXR68704

6. Orotidine-5-phosphate pyrophosphate phosphoribosyltransferase (OROTPT), EC 2.4.2.10
   Orotate + 5-Phospho-alpha-D-ribose 1-diphosphate → Orotidine 5-phosphate + Diphosphate  (cytosol)
   Genes: Cutibacterium_acnes_PA_30_2_L1__.RAST.CDS.1058
   MetaNetX MNXR69599

7. Orotidine-5-Phosphate Decarboxylase (OMPDC), EC 4.1.1.23
   H+ + Orotidine 5-phosphate → CO2 + UMP  (cytosol)
   Genes: Cutibacterium_acnes_PA_30_2_L1__.RAST.CDS.1057
   Rhea 11599; KEGG R00965; MetaNetX MNXR102190

8. dihydroorotic acid (menaquinone-8) (DHORD5), EC 1.3.5.2
   (S)-dihydroorotate + Menaquinone 8 → Menaquinol 8 + Orotate  (cytosol)
   Genes: Cutibacterium_acnes_PA_30_2_L1__.RAST.CDS.1055 and Cutibacterium_acnes_PA_30_2_L1__.RAST.CDS.1056
   MetaNetX MNXR26702

9. yUMP synthetase (YUMPS), EC 4.2.1.70
   alpha-D-Ribose 5-phosphate + uracil ⇌ H2O + Pseudouridine 5-phosphate  (cytosol)
   Genes: (Cutibacterium_acnes_PA_30_2_L1__.RAST.CDS.1563 and Cutibacterium_acnes_PA_30_2_L1__.RAST.CDS.1914) or unknown genes and Cutibacterium_acnes_PA_30_2_L1__.RAST.CDS.1459 and unknown genes and Cutibacterium_acnes_PA_30_2_L1__.RAST.CDS.827)
   MetaNetX MNXR70083